Organism: Olsenella uli DSM 7084. Proteins placed by automatic annotation (unreviewed entries).

Sub-pathway: L-tryptophan from chorismate
Step 3 of 5: phosphoribosylanthranilate isomerase (EC 5.3.1.24). Genes: trpF (Olsu_1546, E1QWZ2)
  N-(5-phospho-beta-D-ribosyl)anthranilate = 1-(2-carboxyphenylamino)-1-deoxy-D-ribulose 5-phosphate [RHEA:21540]
Step 5 of 5: tryptophan synthase (EC 4.2.1.20). Genes: Olsu_1245 (E1QW48)
  (1S,2R)-1-C-(indol-3-yl)glycerol 3-phosphate + L-serine = D-glyceraldehyde 3-phosphate + L-tryptophan + H2O [RHEA:10532]

Pathway: L-tryptophan biosynthesis (amino-acid biosynthesis) in Olsenella uli DSM 7084.
